# Protein homeostasis > ubiquitin-proteasome system > N-degron pathways > Ac/N-degron pathway > Doa10 E3 ubiquitin ligase complex > E2 ubiquitin-conjugating component Ubc32

Organism: Solanum lycopersicum
Source: MapMan bin assignment (MapMan store resource 539)

Genes assigned to this bin (1):
- LOC101266615 (ubiquitin-conjugating enzyme E2 32)

Identifier: 19.2.1.1.1.2
Parent bin: Protein homeostasis > ubiquitin-proteasome system > N-degron pathways > Ac/N-degron pathway > Doa10 E3 ubiquitin ligase complex
